Bacterial cellulose biosynthesis in Paraburkholderia silviterrae

Class: Glycan metabolism. Proteins placed by automatic annotation (unreviewed entries).

Member: cellulose synthase (UDP-forming) (EC 2.4.1.12). Genes: bcsA (EYW47_40160, A0A4R5LXF6)
  [(1->4)-beta-D-glucosyl](n) + UDP-alpha-D-glucose = [(1->4)-beta-D-glucosyl](n+1) + UDP + H(+) [RHEA:19929]
Member: diguanylate cyclase (EC 2.7.7.65). Genes: yedQ (EYW47_37690, A0A4R5LYR8)
  2 GTP = 3',3'-c-di-GMP + 2 diphosphate [RHEA:24898]
Other members. Genes: EYW47_34615 (A0A4R5M034), EYW47_34625 (A0A4R5M046)
